Solute transport > carrier-mediated transport
Cucumis sativus L., MapMan bin assignment (PLAZA 5.0)

Identifier: 24.2
Parent bin: Solute transport
Child terms with annotated genes: Solute transport > carrier-mediated transport > DMT superfamily (121); Solute transport > carrier-mediated transport > OPT family (20); Solute transport > carrier-mediated transport > ZIP family (10); Solute transport > carrier-mediated transport > VIT family (9); Solute transport > carrier-mediated transport > solute transporter (MTCC) (62); Solute transport > carrier-mediated transport > maltose transporter (MEX) (1); Solute transport > carrier-mediated transport > anion channel / anion:proton antiporter (CLC) (6); Solute transport > carrier-mediated transport > nucleoside transporter (ENT) (7); Solute transport > carrier-mediated transport > phosphate transporter (PHT2) (1); Solute transport > carrier-mediated transport > glycerate:glycolate transporter (PLGG1) (1); Solute transport > carrier-mediated transport > potassium/sodium cation transporter (HKT) (3); Solute transport > carrier-mediated transport > MFS superfamily (192); Solute transport > carrier-mediated transport > manganese/calcium cation transporter (BICAT) (4); Solute transport > carrier-mediated transport > fatty acid transporter (FAX) (2); Solute transport > carrier-mediated transport > MPC pyruvate carrier complex (3); Solute transport > carrier-mediated transport > plastidial nitrite transporter (NITR2) (1); Solute transport > carrier-mediated transport > plastidial iron permease (PIC1) (1); Solute transport > carrier-mediated transport > choline transporter (CHER/CTL1) (1); Solute transport > carrier-mediated transport > APC superfamily (109); Solute transport > carrier-mediated transport > MOP superfamily (47); Solute transport > carrier-mediated transport > BART superfamily (22); Solute transport > carrier-mediated transport > TOC superfamily (22); Solute transport > carrier-mediated transport > IT superfamily (12); Solute transport > carrier-mediated transport > CPA superfamily (31); Solute transport > carrier-mediated transport > CDF superfamily (21)

Solute transport > carrier-mediated transport > DMT superfamily (121):
- CsaV3_2G029990
- CsaV3_4G028310
- CsaV3_2G013970
- CsaV3_7G021620
- CsaV3_2G029980
- CsaV3_1G008560
- CsaV3_2G018030
- CsaV3_5G032480
- CsaV3_1G015750
- CsaV3_6G045430
- CsaV3_2G003100
- CsaV3_3G029890
- CsaV3_6G010050
- CsaV3_6G042180
- CsaV3_6G001610
- CsaV3_3G020050
- CsaV3_6G003740
- CsaV3_1G032480
- CsaV3_5G033300
- CsaV3_6G041980
- CsaV3_3G039980
- CsaV3_4G007740
- CsaV3_1G028000
- CsaV3_5G003270
- CsaV3_5G033290
- CsaV3_7G000830
- CsaV3_3G015490
- CsaV3_1G032500
- CsaV3_3G009960
- CsaV3_5G004250
- CsaV3_3G045560
- CsaV3_6G022130
- CsaV3_3G042160
- CsaV3_5G006960
- CsaV3_2G007260
- CsaV3_5G026340
- CsaV3_5G029850
- CsaV3_2G007860
- CsaV3_2G012900
- CsaV3_5G033310
- CsaV3_5G027270
- CsaV3_6G041970
- CsaV3_1G037450
- CsaV3_5G029570
- CsaV3_6G041960
- CsaV3_1G027990
- CsaV3_6G006610
- CsaV3_6G013970
- CsaV3_5G026360
- CsaV3_6G041910
- CsaV3_3G010810
- CsaV3_3G046480
- CsaV3_2G007470
- CsaV3_7G024380
- CsaV3_2G002570
- CsaV3_6G049170
- CsaV3_5G003530
- CsaV3_6G003700
- CsaV3_1G038760
- CsaV3_6G038950
- CsaV3_1G044720
- CsaV3_3G009330
- CsaV3_2G011180
- CsaV3_3G019310
- CsaV3_2G002810
- CsaV3_5G033270
- CsaV3_3G046220
- CsaV3_5G037350
- CsaV3_4G025800
- CsaV3_6G003980
- CsaV3_3G046360
- CsaV3_2G011970
- CsaV3_5G001460
- CsaV3_4G029290
- CsaV3_2G029170
- CsaV3_3G003390
- CsaV3_2G031310
- CsaV3_1G036080
- CsaV3_2G011920
- CsaV3_2G033440
- CsaV3_5G008800
- CsaV3_2G018320
- CsaV3_2G032000
- CsaV3_6G041930
- CsaV3_2G030150
- CsaV3_1G028030
- CsaV3_3G039970
- CsaV3_3G042170
- CsaV3_3G040770
- CsaV3_5G031760
- CsaV3_5G037340
- CsaV3_4G003680
- CsaV3_3G042150
- CsaV3_2G007480
- CsaV3_3G005290
- CsaV3_6G041920
- CsaV3_5G026350
- CsaV3_4G035770
- CsaV3_4G037820
- CsaV3_5G026330
- CsaV3_3G039950
- CsaV3_4G036410
- CsaV3_5G007970
- CsaV3_6G005030
- CsaV3_1G011670
- CsaV3_6G009850
- CsaV3_1G029400
- CsaV3_1G004750
- CsaV3_1G032490
- CsaV3_2G003190
- CsaV3_4G024710
- CsaV3_3G039960
- CsaV3_7G026170
- CsaV3_4G027990
- CsaV3_2G018040
- CsaV3_6G041950
- CsaV3_6G005240
- CsaV3_1G043220
- CsaV3_1G004090
- CsaV3_4G028340
- CsaV3_3G002650

Solute transport > carrier-mediated transport > OPT family (20):
CsaV3_1G007530, CsaV3_1G015650, CsaV3_1G030110, CsaV3_2G031350, CsaV3_2G031360, CsaV3_2G033690, CsaV3_2G033710, CsaV3_3G004140, CsaV3_3G019630, CsaV3_3G026880, CsaV3_3G031450, CsaV3_3G048180, CsaV3_3G048190, CsaV3_3G048200, CsaV3_4G014690, CsaV3_5G001690, CsaV3_5G001700, CsaV3_5G001750, CsaV3_6G047230, CsaV3_7G023910

Solute transport > carrier-mediated transport > ZIP family (10):
CsaV3_1G046520, CsaV3_2G025560, CsaV3_4G024140, CsaV3_4G027360, CsaV3_4G032400, CsaV3_5G012960, CsaV3_6G016060, CsaV3_6G050260, CsaV3_7G018310, CsaV3_7G023030

Solute transport > carrier-mediated transport > VIT family (9):
CsaV3_1G019670, CsaV3_5G014530, CsaV3_5G027930, CsaV3_5G027940, CsaV3_6G005300, CsaV3_6G037370, CsaV3_7G025140, CsaV3_7G026380, CsaV3_7G026400

Solute transport > carrier-mediated transport > solute transporter (MTCC) (62):
CsaV3_1G000180 CsaV3_1G002900 CsaV3_1G006240 CsaV3_1G012450 CsaV3_1G040250 CsaV3_1G041700 CsaV3_2G005190 CsaV3_2G017750 CsaV3_2G025480 CsaV3_2G025530 CsaV3_2G026560 CsaV3_2G026570 CsaV3_2G029660 CsaV3_2G030380 CsaV3_2G030390 CsaV3_2G031970 CsaV3_3G001750 CsaV3_3G008410 CsaV3_3G008470 CsaV3_3G015440 CsaV3_3G025070 CsaV3_3G027690 CsaV3_3G033570 CsaV3_3G033820 CsaV3_3G046500
CsaV3_3G049210 CsaV3_3G049220 CsaV3_4G017510 CsaV3_4G025520 CsaV3_4G025940 CsaV3_4G026250 CsaV3_4G026510 CsaV3_4G035910 CsaV3_5G000700 CsaV3_5G002800 CsaV3_5G008450 CsaV3_5G008930 CsaV3_5G024870 CsaV3_5G028840 CsaV3_5G032940 CsaV3_5G035730 CsaV3_5G036460 CsaV3_5G038630 CsaV3_6G005000 CsaV3_6G015900 CsaV3_6G016490 CsaV3_6G017260 CsaV3_6G029660 CsaV3_6G030840 CsaV3_6G038330
CsaV3_6G039110 CsaV3_6G045100 CsaV3_6G045410 CsaV3_6G046730 CsaV3_7G001980 CsaV3_7G005880 CsaV3_7G028300 CsaV3_7G029630 CsaV3_7G033250 CsaV3_7G033640 CsaV3_7G034600 CsaV3_UNG064500

Solute transport > carrier-mediated transport > maltose transporter (MEX) (1):
CsaV3_2G035860

Solute transport > carrier-mediated transport > anion channel / anion:proton antiporter (CLC) (6):
CsaV3_2G003210, CsaV3_2G034160, CsaV3_3G003830, CsaV3_3G006610, CsaV3_6G009920, CsaV3_6G038240

Solute transport > carrier-mediated transport > nucleoside transporter (ENT) (7):
CsaV3_2G004100 CsaV3_6G049600 CsaV3_5G031620 CsaV3_1G030310 CsaV3_6G049590 CsaV3_2G012220 CsaV3_1G018370

Solute transport > carrier-mediated transport > phosphate transporter (PHT2) (1):
- CsaV3_5G031110

Solute transport > carrier-mediated transport > glycerate:glycolate transporter (PLGG1) (1):
CsaV3_3G030430

Solute transport > carrier-mediated transport > potassium/sodium cation transporter (HKT) (3):
CsaV3_1G032160, CsaV3_1G032170, CsaV3_1G032180

Solute transport > carrier-mediated transport > MFS superfamily (192):
CsaV3_2G024450, CsaV3_5G035980, CsaV3_3G002970, CsaV3_3G049430, CsaV3_4G009320, CsaV3_1G036710, CsaV3_1G013230, CsaV3_2G034070, CsaV3_3G034160, CsaV3_1G024230, CsaV3_3G022350, CsaV3_3G036120, CsaV3_2G024460, CsaV3_1G013370, CsaV3_4G002150, CsaV3_1G007970, CsaV3_3G048730, CsaV3_5G035960, CsaV3_5G006030, CsaV3_5G032220, CsaV3_6G048430, CsaV3_7G023350, CsaV3_3G011840, CsaV3_2G015910, CsaV3_2G007160,
CsaV3_7G033440, CsaV3_5G004050, CsaV3_5G035930, CsaV3_3G010210, CsaV3_5G010820, CsaV3_1G016940, CsaV3_5G040490, CsaV3_4G006990, CsaV3_6G039800, CsaV3_5G029650, CsaV3_2G030950, CsaV3_5G004770, CsaV3_2G030550, CsaV3_5G025170, CsaV3_2G034610, CsaV3_5G032350, CsaV3_1G035940, CsaV3_6G051180, CsaV3_2G012790, CsaV3_6G038210, CsaV3_5G005700, CsaV3_5G040500, CsaV3_7G023320, CsaV3_4G009300, CsaV3_2G032540,
CsaV3_2G002800, CsaV3_3G013440, CsaV3_3G013160, CsaV3_3G036090, CsaV3_3G014030, CsaV3_3G001980, CsaV3_1G033600, CsaV3_3G042000, CsaV3_5G035990, CsaV3_1G013300, CsaV3_2G030960, CsaV3_4G009010, CsaV3_3G012150, CsaV3_6G040060, CsaV3_1G002050, CsaV3_2G030930, CsaV3_1G002110, CsaV3_1G036070, CsaV3_2G010690, CsaV3_6G047910, CsaV3_7G023340, CsaV3_5G017340, CsaV3_1G033560, CsaV3_3G021860, CsaV3_3G012130,
CsaV3_6G010070, CsaV3_1G034530, CsaV3_2G010710, CsaV3_6G016410, CsaV3_3G018060, CsaV3_1G002030, CsaV3_6G049700, CsaV3_3G020210, CsaV3_4G009000, CsaV3_2G010720, CsaV3_5G006040, CsaV3_4G025540, CsaV3_1G011740, CsaV3_3G034140, CsaV3_7G000910, CsaV3_2G032520, CsaV3_6G036960, CsaV3_1G042330, CsaV3_6G006280, CsaV3_1G013360, CsaV3_1G013170, CsaV3_2G017580, CsaV3_2G028740, CsaV3_6G049720, CsaV3_5G017330,
CsaV3_6G013040, CsaV3_6G043870, CsaV3_3G022710, CsaV3_6G045500, CsaV3_6G031370, CsaV3_1G002120, CsaV3_7G023370, CsaV3_2G028250, CsaV3_2G012580, CsaV3_1G002020, CsaV3_3G026660, CsaV3_6G046120, CsaV3_1G002040, CsaV3_6G005610, CsaV3_7G001240, CsaV3_3G006650, CsaV3_5G004810, CsaV3_3G013460, CsaV3_5G040510, CsaV3_4G026660, CsaV3_7G023360, CsaV3_2G035940, CsaV3_6G004160, CsaV3_5G031350, CsaV3_4G004100,
CsaV3_4G025480, CsaV3_5G036750, CsaV3_3G011830, CsaV3_4G014620, CsaV3_1G013330, CsaV3_3G011820, CsaV3_4G030460, CsaV3_5G003300, CsaV3_5G035920, CsaV3_1G045740, CsaV3_7G007270, CsaV3_1G028560, CsaV3_2G021090, CsaV3_1G007960, CsaV3_3G013470, CsaV3_4G037610, CsaV3_6G005890, CsaV3_6G006420, CsaV3_3G008860, CsaV3_3G022700, CsaV3_5G003230, CsaV3_6G003610, CsaV3_6G003430, CsaV3_1G028430, CsaV3_5G039430,
CsaV3_6G036160, CsaV3_2G003310, CsaV3_1G024440, CsaV3_3G021870, CsaV3_3G034470, CsaV3_3G028210, CsaV3_6G052220, CsaV3_1G013320, CsaV3_4G001830, CsaV3_1G033540, CsaV3_3G039930, CsaV3_1G025550, CsaV3_1G013240, CsaV3_3G011560, CsaV3_4G004110, CsaV3_5G000350, CsaV3_7G022430, CsaV3_6G049940, CsaV3_2G014540, CsaV3_1G039260, CsaV3_1G002140, CsaV3_3G045190, CsaV3_2G010410, CsaV3_1G013160, CsaV3_2G007400,
CsaV3_1G004690, CsaV3_3G005710, CsaV3_3G013450, CsaV3_3G043460, CsaV3_3G011850, CsaV3_5G035950, CsaV3_4G002850, CsaV3_5G035970, CsaV3_1G030010, CsaV3_7G023390, CsaV3_7G023400, CsaV3_6G015250, CsaV3_3G005730, CsaV3_1G013250, CsaV3_2G024430, CsaV3_2G002050, CsaV3_5G004800

Solute transport > carrier-mediated transport > manganese/calcium cation transporter (BICAT) (4):
CsaV3_2G009660, CsaV3_3G011360, CsaV3_5G002250, CsaV3_6G003330

Solute transport > carrier-mediated transport > fatty acid transporter (FAX) (2):
CsaV3_1G041480, CsaV3_3G023050

Solute transport > carrier-mediated transport > MPC pyruvate carrier complex (3):
- CsaV3_1G000720
- CsaV3_6G042760
- CsaV3_1G018420

Solute transport > carrier-mediated transport > plastidial nitrite transporter (NITR2) (1):
CsaV3_1G007940

Solute transport > carrier-mediated transport > plastidial iron permease (PIC1) (1):
- CsaV3_7G008120

Solute transport > carrier-mediated transport > choline transporter (CHER/CTL1) (1):
CsaV3_4G033780

Solute transport > carrier-mediated transport > APC superfamily (109):
CsaV3_4G000620, CsaV3_4G006450, CsaV3_7G029000, CsaV3_7G007920, CsaV3_5G010710, CsaV3_4G004820, CsaV3_5G023640, CsaV3_6G034190, CsaV3_1G014520, CsaV3_6G036610, CsaV3_3G041450, CsaV3_2G015870, CsaV3_UNG188490, CsaV3_3G036500, CsaV3_2G009750, CsaV3_5G031810, CsaV3_7G027830, CsaV3_5G036080, CsaV3_3G026630, CsaV3_5G030520, CsaV3_1G033230, CsaV3_5G026240, CsaV3_1G030670, CsaV3_1G037390, CsaV3_3G032820,
CsaV3_5G013270, CsaV3_4G033990, CsaV3_7G032130, CsaV3_6G010130, CsaV3_3G030290, CsaV3_4G030920, CsaV3_4G035120, CsaV3_5G032720, CsaV3_4G035330, CsaV3_1G008550, CsaV3_2G031590, CsaV3_3G031650, CsaV3_1G010220, CsaV3_1G030710, CsaV3_5G010690, CsaV3_1G043680, CsaV3_4G013440, CsaV3_3G012960, CsaV3_5G015530, CsaV3_5G034670, CsaV3_4G011950, CsaV3_7G028990, CsaV3_2G031820, CsaV3_4G028060, CsaV3_4G007780,
CsaV3_6G015260, CsaV3_4G000150, CsaV3_5G034060, CsaV3_4G002080, CsaV3_4G011960, CsaV3_3G019990, CsaV3_5G039510, CsaV3_4G031540, CsaV3_4G009430, CsaV3_3G001000, CsaV3_5G010840, CsaV3_3G034000, CsaV3_5G023170, CsaV3_1G010210, CsaV3_4G026200, CsaV3_5G002130, CsaV3_6G008570, CsaV3_3G032470, CsaV3_6G034130, CsaV3_3G048350, CsaV3_2G035360, CsaV3_4G033940, CsaV3_3G040190, CsaV3_6G001710, CsaV3_7G033120,
CsaV3_7G032820, CsaV3_5G012350, CsaV3_5G037270, CsaV3_5G031690, CsaV3_1G037400, CsaV3_3G049800, CsaV3_7G000890, CsaV3_1G012100, CsaV3_6G004330, CsaV3_7G001470, CsaV3_UNG115940, CsaV3_7G001900, CsaV3_6G036380, CsaV3_5G035680, CsaV3_1G001720, CsaV3_3G040210, CsaV3_5G035700, CsaV3_7G029020, CsaV3_3G042200, CsaV3_6G002230, CsaV3_1G000780, CsaV3_6G001170, CsaV3_5G009010, CsaV3_5G008740, CsaV3_5G035690,
CsaV3_5G023720, CsaV3_2G033110, CsaV3_1G010080, CsaV3_3G006910, CsaV3_7G006330, CsaV3_4G028730, CsaV3_1G041910, CsaV3_1G036370, CsaV3_3G027290

Solute transport > carrier-mediated transport > MOP superfamily (47):
- CsaV3_1G001030
- CsaV3_1G001040
- CsaV3_1G001050
- CsaV3_1G004170
- CsaV3_1G004180
- CsaV3_1G004190
- CsaV3_1G007750
- CsaV3_1G011510
- CsaV3_1G039850
- CsaV3_2G001830
- CsaV3_2G008050
- CsaV3_2G008060
- CsaV3_2G015190
- CsaV3_2G015200
- CsaV3_2G029970
- CsaV3_2G030540
- CsaV3_3G016800
- CsaV3_3G019480
- CsaV3_3G019490
- CsaV3_3G032150
- CsaV3_3G033180
- CsaV3_4G004040
- CsaV3_4G009120
- CsaV3_4G024250
- CsaV3_4G026780
- CsaV3_4G026920
- CsaV3_4G033600
- CsaV3_5G001150
- CsaV3_5G003220
- CsaV3_5G003620
- CsaV3_5G031190
- CsaV3_5G034780
- CsaV3_5G034790
- CsaV3_5G034800
- CsaV3_5G040020
- CsaV3_6G000680
- CsaV3_6G023870
- CsaV3_6G045170
- CsaV3_6G045180
- CsaV3_7G001750
- CsaV3_7G003610
- CsaV3_7G003620
- CsaV3_7G003630
- CsaV3_7G003640
- CsaV3_7G003650
- CsaV3_7G024260
- CsaV3_7G031060

Solute transport > carrier-mediated transport > BART superfamily (22):
CsaV3_1G030990 CsaV3_3G006370 CsaV3_7G026860 CsaV3_4G037660 CsaV3_2G009610 CsaV3_1G007160 CsaV3_4G027450 CsaV3_3G000170 CsaV3_5G013380 CsaV3_3G003330 CsaV3_4G032780 CsaV3_2G034960 CsaV3_3G006360 CsaV3_5G028500 CsaV3_5G028620 CsaV3_3G000160 CsaV3_3G041710 CsaV3_1G032010 CsaV3_1G004350 CsaV3_4G029470 CsaV3_2G009700 CsaV3_3G000190

Solute transport > carrier-mediated transport > TOC superfamily (22):
CsaV3_1G000300 CsaV3_1G000310 CsaV3_1G008400 CsaV3_1G009850 CsaV3_1G011260 CsaV3_1G038700 CsaV3_2G006660 CsaV3_2G010210 CsaV3_2G010240 CsaV3_2G016130 CsaV3_3G014800 CsaV3_3G042320 CsaV3_3G042330 CsaV3_3G047440 CsaV3_4G006850 CsaV3_4G032810 CsaV3_5G000680 CsaV3_5G001950 CsaV3_6G007930 CsaV3_6G031030 CsaV3_6G040290 CsaV3_7G001050

Solute transport > carrier-mediated transport > IT superfamily (12):
CsaV3_1G017190, CsaV3_3G011910, CsaV3_3G017280, CsaV3_3G018250, CsaV3_4G009550, CsaV3_4G024240, CsaV3_5G025280, CsaV3_5G032990, CsaV3_5G033010, CsaV3_5G033820, CsaV3_5G038200, CsaV3_5G038220

Solute transport > carrier-mediated transport > CPA superfamily (31):
- CsaV3_5G017250
- CsaV3_1G036520
- CsaV3_1G004730
- CsaV3_4G006260
- CsaV3_7G018780
- CsaV3_4G006280
- CsaV3_5G010660
- CsaV3_1G015620
- CsaV3_6G005700
- CsaV3_4G006290
- CsaV3_3G021910
- CsaV3_3G026850
- CsaV3_3G021900
- CsaV3_4G030420
- CsaV3_3G026860
- CsaV3_2G018310
- CsaV3_7G007280
- CsaV3_4G024790
- CsaV3_3G041200
- CsaV3_4G006270
- CsaV3_3G009090
- CsaV3_5G024530
- CsaV3_3G026800
- CsaV3_7G030930
- CsaV3_1G040300
- CsaV3_5G024690
- CsaV3_2G025600
- CsaV3_3G049640
- CsaV3_3G016430
- CsaV3_7G028690
- CsaV3_1G039520

Solute transport > carrier-mediated transport > CDF superfamily (21):
CsaV3_4G026260, CsaV3_3G038750, CsaV3_3G033810, CsaV3_1G042260, CsaV3_1G039070, CsaV3_1G035690, CsaV3_7G033760, CsaV3_6G006770, CsaV3_3G003980, CsaV3_1G041140, CsaV3_4G000840, CsaV3_4G033290, CsaV3_5G006700, CsaV3_1G036160, CsaV3_7G028940, CsaV3_3G041990, CsaV3_6G013480, CsaV3_6G009790, CsaV3_3G040600, CsaV3_1G034600, CsaV3_3G031170
